Pathway: Valine, leucine and isoleucine degradation - Lepeophtheirus salmonis (salmon louse)
KEGG pathway lsm00280
Organism: Lepeophtheirus salmonis (salmon louse) (Eukaryotes > Animals > other Arthropods > Crustaceans)
Derived from the reference map by orthology, which does not show that the pathway is active here.
Class: Metabolism > Amino acid metabolism

Leucine degradation, leucine => acetoacetate + acetyl-CoA (module M00036, complete in this genome)
Step 1: L-Leucine <=> 4-Methyl-2-oxopentanoate. L-Leucine + 2-Oxoglutarate <=> 4-Methyl-2-oxopentanoate + L-Glutamate (R01090, EC 2.6.1.42). Catalysed by branched-chain amino acid aminotransferase: Bcat (121127213).
Step 2: 4-Methyl-2-oxopentanoate + Enzyme N6-(lipoyl)lysine => [Dihydrolipoyllysine-residue (2-methylpropanoyl)transferase] S-(3-methylbutanoyl)dihydrolipoyllysine. 4-Methyl-2-oxopentanoate + Thiamin diphosphate <=> 3-Methyl-1-hydroxybutyl-ThPP + CO2 (R07601, EC 1.2.4.4). Catalysed by 2-oxoisovalerate dehydrogenase E1 component subunit alpha: BckdhA (121113552); 2-oxoisovalerate dehydrogenase E1 component subunit beta: BckdhB (121129178). Then: 3-Methyl-1-hydroxybutyl-ThPP + Enzyme N6-(lipoyl)lysine <=> [Dihydrolipoyllysine-residue (2-methylpropanoyl)transferase] S-(3-methylbutanoyl)dihydrolipoyllysine + Thiamin diphosphate (R07602, EC 1.2.4.4). Catalysed by 2-oxoisovalerate dehydrogenase E1 component subunit alpha: BckdhA; 2-oxoisovalerate dehydrogenase E1 component subunit beta: BckdhB.
Step 3: [Dihydrolipoyllysine-residue (2-methylpropanoyl)transferase] S-(3-methylbutanoyl)dihydrolipoyllysine => 3-Methylbutanoyl-CoA + Enzyme N6-(dihydrolipoyl)lysine. 3-Methylbutanoyl-CoA + Enzyme N6-(dihydrolipoyl)lysine <=> CoA + [Dihydrolipoyllysine-residue (2-methylpropanoyl)transferase] S-(3-methylbutanoyl)dihydrolipoyllysine (R04097, EC 2.3.1.168). Catalysed by 2-oxoisovalerate dehydrogenase E2 component (dihydrolipoyl transacylase): Dbct (121125068).
Step 4: Enzyme N6-(dihydrolipoyl)lysine => Enzyme N6-(lipoyl)lysine. Enzyme N6-(dihydrolipoyl)lysine + NAD+ <=> Enzyme N6-(lipoyl)lysine + NADH + H+ (R07618, EC 1.8.1.4). Catalysed by dihydrolipoyl dehydrogenase: 121121038.
Step 5: From the product of step 3: 3-Methylbutanoyl-CoA => 3-Methylcrotonyl-CoA. 3-Methylbutanoyl-CoA + FAD <=> 3-Methylcrotonyl-CoA + FADH2 (R04095, EC 1.3.8.4). Catalysed by isovaleryl-CoA dehydrogenase: 121124762.
Step 6: 3-Methylcrotonyl-CoA => 3-Methylglutaconyl-CoA. ATP + 3-Methylcrotonyl-CoA + HCO3- <=> ADP + Orthophosphate + 3-Methylglutaconyl-CoA (R04138, EC 6.4.1.4). Catalysed by 3-methylcrotonyl-CoA carboxylase alpha subunit: Mccc1 (121127555); 3-methylcrotonyl-CoA carboxylase beta subunit: 121128839, 121131724.
Step 7: 3-Methylglutaconyl-CoA <=> (S)-3-Hydroxy-3-methylglutaryl-CoA. (S)-3-Hydroxy-3-methylglutaryl-CoA <=> 3-Methylglutaconyl-CoA + H2O (R02085, EC 4.2.1.18). Catalysed by methylglutaconyl-CoA hydratase: 121132544.
Step 8: (S)-3-Hydroxy-3-methylglutaryl-CoA => Acetoacetate. (S)-3-Hydroxy-3-methylglutaryl-CoA <=> Acetyl-CoA + Acetoacetate (R01360, EC 4.1.3.4). Catalysed by hydroxymethylglutaryl-CoA lyase: Hmgcl (121128097).

Propanoyl-CoA metabolism, propanoyl-CoA => succinyl-CoA (module M00741, partly present)
Step 1: Propanoyl-CoA => (S)-Methylmalonyl-CoA. ATP + Propanoyl-CoA + HCO3- <=> ADP + Orthophosphate + (S)-Methylmalonyl-CoA (R01859, EC 6.4.1.3). Catalysed by propionyl-CoA carboxylase alpha subunit: 121122378; propionyl-CoA carboxylase beta subunit: 121121243.
Step 2: (S)-Methylmalonyl-CoA <=> (R)-Methylmalonyl-CoA. Reaction R02765. No gene is listed for this step.
Step 3: (R)-Methylmalonyl-CoA <=> Succinyl-CoA (R00833, EC 5.4.99.2). Catalysed by methylmalonyl-CoA mutase: 121119611.

Further reactions
- 3-Methyl-2-oxobutanoic acid + Thiamin diphosphate => 2-Methyl-1-hydroxypropyl-ThPP. 3-Methyl-2-oxobutanoic acid + Thiamin diphosphate <=> 2-Methyl-1-hydroxypropyl-ThPP + CO2 (R07599, EC 1.2.4.4). Catalysed by 2-oxoisovalerate dehydrogenase E1 component subunit alpha: BckdhA; 2-oxoisovalerate dehydrogenase E1 component subunit beta: BckdhB.
- 2-Methyl-1-hydroxypropyl-ThPP + Enzyme N6-(lipoyl)lysine <=> [Dihydrolipoyllysine-residue (2-methylpropanoyl)transferase] S-(2-methylpropanoyl)dihydrolipoyllysine + Thiamin diphosphate (R07600, EC 1.2.4.4). Catalysed by 2-oxoisovalerate dehydrogenase E1 component subunit alpha: BckdhA; 2-oxoisovalerate dehydrogenase E1 component subunit beta: BckdhB.
- (S)-3-Methyl-2-oxopentanoic acid + Thiamin diphosphate => 2-Methyl-1-hydroxybutyl-ThPP. (S)-3-Methyl-2-oxopentanoic acid + Thiamin diphosphate <=> 2-Methyl-1-hydroxybutyl-ThPP + CO2 (R07603, EC 1.2.4.4). Catalysed by 2-oxoisovalerate dehydrogenase E1 component subunit alpha: BckdhA; 2-oxoisovalerate dehydrogenase E1 component subunit beta: BckdhB.
- Enzyme N6-(lipoyl)lysine + 2-Methyl-1-hydroxybutyl-ThPP => [Dihydrolipoyllysine-residue (2-methylpropanoyl)transferase] S-(2-methylbutanoyl)dihydrolipoyllysine + Thiamin diphosphate. 2-Methyl-1-hydroxybutyl-ThPP + Enzyme N6-(lipoyl)lysine <=> [Dihydrolipoyllysine-residue (2-methylpropanoyl)transferase] S-(2-methylbutanoyl)dihydrolipoyllysine + Thiamin diphosphate (R07604, EC 1.2.4.4). Catalysed by 2-oxoisovalerate dehydrogenase E1 component subunit alpha: BckdhA; 2-oxoisovalerate dehydrogenase E1 component subunit beta: BckdhB.
- [Dihydrolipoyllysine-residue (2-methylpropanoyl)transferase] S-(2-methylbutanoyl)dihydrolipoyllysine => (S)-2-Methylbutanoyl-CoA + Enzyme N6-(dihydrolipoyl)lysine. (S)-2-Methylbutanoyl-CoA + Enzyme N6-(dihydrolipoyl)lysine <=> CoA + [Dihydrolipoyllysine-residue (2-methylpropanoyl)transferase] S-(2-methylbutanoyl)dihydrolipoyllysine (R03174, EC 2.3.1.168). Catalysed by 2-oxoisovalerate dehydrogenase E2 component (dihydrolipoyl transacylase): Dbct.
- (S)-2-Methylbutanoyl-CoA => 2-Methylbut-2-enoyl-CoA. (S)-2-Methylbutanoyl-CoA + Acceptor <=> 2-Methylbut-2-enoyl-CoA + Reduced acceptor (R03172, EC 1.3.8.1). Catalysed by butyryl-CoA dehydrogenase: Arc42 (121115131).
- 2-Methylbut-2-enoyl-CoA => (2S,3S)-3-Hydroxy-2-methylbutanoyl-CoA. (2S,3S)-3-Hydroxy-2-methylbutanoyl-CoA <=> 2-Methylbut-2-enoyl-CoA + H2O (R04204, EC 4.2.1.17). Catalysed by enoyl-CoA hydratase: Echs1 (121130405); enoyl-CoA hydratase / long-chain 3-hydroxyacyl-CoA dehydrogenase: 121122786.
- (2S,3S)-3-Hydroxy-2-methylbutanoyl-CoA <=> 2-Methylacetoacetyl-CoA. (2S,3S)-3-Hydroxy-2-methylbutanoyl-CoA + NAD+ <=> 2-Methylacetoacetyl-CoA + NADH + H+ (R04203, EC 1.1.1.178, 1.1.1.35). Catalysed by 3-hydroxyacyl-CoA dehydrogenase: 121130319; 3-hydroxyacyl-CoA dehydrogenase / 3-hydroxy-2-methylbutyryl-CoA dehydrogenase: scu (121119093).
- 2-Methylacetoacetyl-CoA => Propanoyl-CoA + Acetyl-CoA. Propanoyl-CoA + Acetyl-CoA <=> CoA + 2-Methylacetoacetyl-CoA (R00927, EC 2.3.1.16). Catalysed by acetyl-CoA acyltransferase 2: yip2 (121128946); acetyl-CoA acyltransferase: Mtpbeta (121130173).
- Acetyl-CoA <=> Acetoacetyl-CoA. 2 Acetyl-CoA <=> CoA + Acetoacetyl-CoA (R00238, EC 2.3.1.16, 2.3.1.9). Catalysed by acetyl-CoA C-acetyltransferase: Acat2 (121123375), Acat1 (121127472); acetyl-CoA acyltransferase 2: yip2; acetyl-CoA acyltransferase: Mtpbeta.
- Acetyl-CoA + Acetoacetyl-CoA => (S)-3-Hydroxy-3-methylglutaryl-CoA. (S)-3-Hydroxy-3-methylglutaryl-CoA + CoA <=> Acetyl-CoA + H2O + Acetoacetyl-CoA (R01978, EC 2.3.3.10). Catalysed by hydroxymethylglutaryl-CoA synthase: Hmgs (121115818).
- [Dihydrolipoyllysine-residue (2-methylpropanoyl)transferase] S-(2-methylpropanoyl)dihydrolipoyllysine => 2-Methylpropanoyl-CoA + Enzyme N6-(dihydrolipoyl)lysine. 2-Methylpropanoyl-CoA + Enzyme N6-(dihydrolipoyl)lysine <=> CoA + [Dihydrolipoyllysine-residue (2-methylpropanoyl)transferase] S-(2-methylpropanoyl)dihydrolipoyllysine (R02662, EC 2.3.1.168). Catalysed by 2-oxoisovalerate dehydrogenase E2 component (dihydrolipoyl transacylase): Dbct.
- 2-Methylpropanoyl-CoA => 2-Methylprop-2-enoyl-CoA. 2-Methylpropanoyl-CoA + Acceptor <=> 2-Methylprop-2-enoyl-CoA + Reduced acceptor (R02661, EC 1.3.8.1, 1.3.99.-). Catalysed by butyryl-CoA dehydrogenase: Arc42; isobutyryl-CoA dehydrogenase: 121122981.
- 2-Methylprop-2-enoyl-CoA => (S)-3-Hydroxyisobutyryl-CoA. 2-Methylprop-2-enoyl-CoA + H2O <=> (S)-3-Hydroxyisobutyryl-CoA (R04224, EC 4.2.1.17). Catalysed by enoyl-CoA hydratase: Echs1; enoyl-CoA hydratase / long-chain 3-hydroxyacyl-CoA dehydrogenase: 121122786.
- (S)-3-Hydroxyisobutyryl-CoA => (S)-3-Hydroxyisobutyrate. (S)-3-Hydroxyisobutyryl-CoA + H2O <=> CoA + (S)-3-Hydroxyisobutyrate (R05064, EC 3.1.2.4). Catalysed by 3-hydroxyisobutyryl-CoA hydrolase: Hibch (121123007), 121128297.
- (S)-3-Hydroxyisobutyrate <=> (S)-Methylmalonate semialdehyde. (S)-3-Hydroxyisobutyrate + NAD+ <=> (S)-Methylmalonate semialdehyde + NADH + H+ (R05066, EC 1.1.1.31). Catalysed by 3-hydroxyisobutyrate dehydrogenase: 121118026.
- (S)-Methylmalonate semialdehyde => Methylmalonate. (S)-Methylmalonate semialdehyde + NAD+ + H2O <=> Methylmalonate + NADH + H+ (R03869, EC 1.2.1.3). Catalysed by aldehyde dehydrogenase (NAD+): 121118107, 121125822, 121125953, 121125955, Aldh (121128989); aldehyde dehydrogenase family 9 member A1: 121116498; aldehyde dehydrogenase family 7 member A1: Aldh7A1 (121127381).
- Methylmalonate => (R)-Methylmalonyl-CoA. Methylmalonate + CoA + ATP <=> (R)-Methylmalonyl-CoA + AMP + Diphosphate (R03383, EC 6.2.1.-). Catalysed by malonyl-CoA/methylmalonyl-CoA synthetase: 121114532, 121117950.
- 3-Methylcrotonyl-CoA <=> 3-Hydroxyisovaleryl-CoA. 3-Hydroxyisovaleryl-CoA <=> 3-Methylcrotonyl-CoA + H2O (R04137, EC 4.2.1.17). Catalysed by enoyl-CoA hydratase: Echs1; enoyl-CoA hydratase / long-chain 3-hydroxyacyl-CoA dehydrogenase: 121122786.
- Acetoacetate <=> Acetoacetyl-CoA. Succinyl-CoA + Acetoacetate <=> Succinate + Acetoacetyl-CoA (R00410, EC 2.8.3.5). Catalysed by 3-oxoacid CoA-transferase: SCOT (121114245).
- Acetoacetate => Acetoacetyl-CoA. ATP + Acetoacetate + CoA <=> AMP + Diphosphate + Acetoacetyl-CoA (R01357, EC 6.2.1.16). Catalysed by acetoacetyl-CoA synthetase: 121121990.
- L-Valine <=> 3-Methyl-2-oxobutanoic acid. L-Valine + 2-Oxoglutarate <=> 3-Methyl-2-oxobutanoic acid + L-Glutamate (R01214, EC 2.6.1.42). Catalysed by branched-chain amino acid aminotransferase: Bcat.
- (R)-3-Amino-2-methylpropanoate <=> 2-Methyl-3-oxopropanoate. (R)-3-Amino-2-methylpropanoate + Pyruvate <=> 2-Methyl-3-oxopropanoate + L-Alanine (R02050, EC 2.6.1.40). Catalysed by alanine-glyoxylate transaminase / (R)-3-amino-2-methylpropionate-pyruvate transaminase: 121119659.
- 2-Methyl-3-oxopropanoate => Propanoyl-CoA. 2-Methyl-3-oxopropanoate + CoA + NAD+ <=> Propanoyl-CoA + CO2 + NADH + H+ (R00922, EC 1.2.1.27). Catalysed by malonate-semialdehyde dehydrogenase (acetylating) / methylmalonate-semialdehyde dehydrogenase: 121117335.
- L-Isoleucine => (S)-3-Methyl-2-oxopentanoic acid. L-Isoleucine + H2O + Oxygen <=> (S)-3-Methyl-2-oxopentanoic acid + Ammonia + Hydrogen peroxide (R02197, EC 1.4.3.2). Catalysed by L-amino-acid oxidase: 121116906, 121116907.
- L-Isoleucine <=> (S)-3-Methyl-2-oxopentanoic acid. L-Isoleucine + 2-Oxoglutarate <=> (S)-3-Methyl-2-oxopentanoic acid + L-Glutamate (R02199, EC 2.6.1.42). Catalysed by branched-chain amino acid aminotransferase: Bcat.
- L-3-Aminoisobutanoate <=> (S)-Methylmalonate semialdehyde. L-3-Aminoisobutanoate + 2-Oxoglutarate <=> (S)-Methylmalonate semialdehyde + L-Glutamate (R04188, EC 2.6.1.22). Catalysed by 4-aminobutyrate aminotransferase / (S)-3-amino-2-methylpropionate transaminase: 121121564, Gabat (121125180).

Modules complete in this genome
- Leucine degradation, leucine => acetoacetate + acetyl-CoA (M00036)
